# RNA biosynthesis > transcriptional regulation > C2C2 transcription factor superfamily > GATA trancription factor families > transcription factor (A/B-GATA)

Organism: Vaccinium macrocarpon
Source: MapMan bin assignment (PLAZA 5.0)

Genes assigned to this bin (16):
- vmacro02059
- vmacro02421
- vmacro04866
- vmacro05345
- vmacro05466
- vmacro06289
- vmacro07067
- vmacro08079
- vmacro09147
- vmacro11055
- vmacro15201
- vmacro18866
- vmacro19717
- vmacro22098
- vmacro22825
- vmacro23457

Identifier: 15.5.1.3.1
Parent bin: RNA biosynthesis > transcriptional regulation > C2C2 transcription factor superfamily > GATA trancription factor families
